Threonine biosynthesis in Xylophilus rhododendri KACC 21265

Genome GCF_009906855.1 (Betaproteobacteria); 2 of 3 orthologous groups present.

- SrkA, Homoserine kinase (COG2334; EC 2.7.1.39): GT347_RS03140 (WP_160550587.1, 369 aa), GT347_RS11755 (WP_160552130.1, 367 aa), GT347_RS22670 (WP_160554341.1, 329 aa)
- ThrC, Threonine synthase (COG0498; EC 4.2.3.1): GT347_RS23830 (WP_160554555.1, 480 aa)
Not found in this genome: ThrB (COG0083)
